Organism: Oropetium thomaeum
Source: MapMan bin assignment (PLAZA 5.0)

Genes assigned to this bin (1):
- Ot_Chr2_g05995

MapMan bin: Cytoskeleton organisation > microtubular network > microtubule Tubulin heterodimer formation > Augmin gamma-Tubulin Ring Complex recruiting complex > component AUG5
Identifier: 20.1.2.2.5
Parent bin: Cytoskeleton organisation > microtubular network > microtubule Tubulin heterodimer formation > Augmin gamma-Tubulin Ring Complex recruiting complex
